Nitrogen metabolism in Allocoleopsis franciscana PCC 7113
Subsystem of KBase model GCF_000317515.1, a genome-scale metabolic model of Allocoleopsis franciscana PCC 7113. It holds 7 reactions and 12 genes.
The model file names no subsystems; reactions are grouped by the subsystem or pathway that their identifiers have in BiGG, VMH, KEGG or MetaCyc, so a group may be only a fragment of its pathway.

1. carbonate hydro-lyase (carbon-dioxide-forming), EC 4.2.1.1
   H+ + H2CO3 <-> H2O + CO2  (cytosol)
   Genes: MIC7113_RS23910 and MIC7113_RS10095 and MIC7113_RS18105

2. Cyanate C-N-lyase, EC 4.2.1.104
   H+ + H2CO3 + Cyanate <-> CO2 + Carbamate  (cytosol)
   Genes: MIC7113_RS18515

3. carbamate hydro-lyase, EC 3.5.1.110, 4.2.1.104
   2 H+ + Carbamate <-> CO2 + NH3  (cytosol)
   Genes: MIC7113_RS18515

4. ammonium-hydroxide:NADP+ oxidoreductase, EC 1.6.6.-, 1.7.1.15, 1.7.1.4
   3 NADH + 5 H+ + Nitrite -> 2 H2O + 3 NAD + NH3  (cytosol)
   Genes: MIC7113_RS18810 and MIC7113_RS00605 and MIC7113_RS18805

5. Ammonia:ferredoxin oxidoreductase, EC 1.7.7.1
   2 H2O + NH3 + 6 Oxidizedferredoxin <-> 8 H+ + Nitrite + 6 Reducedferredoxin  (cytosol)
   Genes: MIC7113_RS00640 and MIC7113_RS00610

6. Nitrite reductase (NAD(P)H), EC 1.7.1.4
   3 NADPH + 5 H+ + Nitrite -> 2 H2O + 3 NADP + NH3  (cytosol)
   Genes: MIC7113_RS18805 or MIC7113_RS18810

7. reduced ferredoxin:dinitrogen oxidoreductase (ATP-hydrolysing), EC 1.18.6.1
   16 H2O + 16 ATP + N2 + 8 Reducedferredoxin <-> 16 ADP + 16 Phosphate + 2 NH3 + 6 H+ + 8 Oxidizedferredoxin + H2  (cytosol)
   Genes: MIC7113_RS06270 or MIC7113_RS06265 or MIC7113_RS06275

Genes: MIC7113_RS18810, MIC7113_RS00605, MIC7113_RS18805, MIC7113_RS18515, MIC7113_RS23910, MIC7113_RS10095, MIC7113_RS18105, MIC7113_RS00640, MIC7113_RS00610, MIC7113_RS06270, MIC7113_RS06265, MIC7113_RS06275